Staphyloxanthin biosynthesis in Spirosoma taeanense

Class: Carotenoid biosynthesis. Proteins placed by automatic annotation (unreviewed entries).

Other members. Genes: HNV11_14495 (A0A6M5YB80)
